AMP biosynthesis via salvage pathway in Anopheles quadriannulatus

Class: Purine metabolism. Proteins placed by automatic annotation (unreviewed entries).

Sub-pathway: AMP from adenine
Step 1 of 1: adenine phosphoribosyltransferase (EC 2.4.2.7). Genes: AQUA011155 (A0A182XMQ9)
  AMP + diphosphate = 5-phospho-alpha-D-ribose 1-diphosphate + adenine [RHEA:16609]

Sub-pathway: AMP from adenosine
Step 1 of 1: adenosine kinase (EC 2.7.1.20). Genes: AQUA002257 (A0A182WXJ7), AQUA002890 (A0A182WZC4)
  adenosine + ATP = AMP + ADP + H(+) [RHEA:20824]
